Lipoprotein biosynthesis (diacylglyceryl transfer) in Phototrophicus methaneseepsis

Class: Protein modification. Proteins placed by automatic annotation (unreviewed entries).

Member: phosphatidylglycerol--prolipoprotein diacylglyceryl transferase (EC 2.5.1.145). Genes: lgt (G4Y79_11250, A0A7S8IFN6)
  L-cysteinyl-[prolipoprotein] + a 1,2-diacyl-sn-glycero-3-phospho-(1'-sn-glycerol) = an S-1,2-diacyl-sn-glyceryl-L-cysteinyl-[prolipoprotein] + sn-glycerol 1-phosphate + H(+) [RHEA:56712]
